Purine nucleoside salvage in Bipolaris sorokiniana ND90Pr

Class: Purine metabolism. Proteins placed by automatic annotation (unreviewed entries).

Member: purine-nucleoside phosphorylase (EC 2.4.2.1). Genes: COCSADRAFT_34304 (M2TFJ1)
  a purine D-ribonucleoside + phosphate = a purine nucleobase + alpha-D-ribose 1-phosphate [RHEA:19805]
